AMP biosynthesis via salvage pathway in Alkalicoccobacillus porphyridii

Class: Purine metabolism. Proteins placed by automatic annotation (unreviewed entries).

Sub-pathway: AMP from ADP
Step 1 of 1: adenylate kinase (EC 2.7.4.3). Genes: adk (FN960_19250, A0A553ZU80)
  AMP + ATP = 2 ADP [RHEA:12973]

Sub-pathway: AMP from adenine
Step 1 of 1: adenine phosphoribosyltransferase (EC 2.4.2.7). Genes: apt (FN960_14460, A0A553ZW31)
  AMP + diphosphate = 5-phospho-alpha-D-ribose 1-diphosphate + adenine [RHEA:16609]
